Pentose and glucuronate interconversion in Cupriavidus gilardii J11

Class: Carbohydrate metabolism. Proteins placed by automatic annotation (unreviewed entries).

Member: mannonate dehydratase (EC 4.2.1.8). Genes: L602_000800001040 (A0A562B1J2)
  D-mannonate = 2-dehydro-3-deoxy-D-gluconate + H2O [RHEA:20097]
